Organism: Acinetobacter baumannii AB0057. Proteins placed by automatic annotation (unreviewed entries).

Sub-pathway: chorismate from D-erythrose 4-phosphate and phosphoenolpyruvate
Step 1 of 7: 3-deoxy-7-phosphoheptulonate synthase (EC 2.5.1.54). Genes: AB57_1889 (A0A7U3Y6S3), AB57_2242 (A0A7U3Y7D3)
  D-erythrose 4-phosphate + phosphoenolpyruvate + H2O = 7-phospho-2-dehydro-3-deoxy-D-arabino-heptonate + phosphate [RHEA:14717]
Step 3 of 7: 3-dehydroquinate dehydratase (EC 4.2.1.10). Genes: aroD (AB57_2217, A0A7U3Y786)
  3-dehydroquinate = 3-dehydroshikimate + H2O [RHEA:21096]
Step 5 of 7: shikimate kinase (EC 2.7.1.71). Genes: aroK (AB57_3643, A0A7U3Y9T0)
  shikimate + ATP = 3-phosphoshikimate + ADP + H(+) [RHEA:13121]
Step 6 of 7: 3-phosphoshikimate 1-carboxyvinyltransferase (EC 2.5.1.19). Genes: aroA (AB57_2630, A0A7U3Y9A5)
  3-phosphoshikimate + phosphoenolpyruvate = 5-O-(1-carboxyvinyl)-3-phosphoshikimate + phosphate [RHEA:21256]

Pathway: chorismate biosynthesis (metabolic intermediate biosynthesis) in Acinetobacter baumannii AB0057.
